Organism: Rattus norvegicus (translated from human by orthology)

Regulation collected from pathway and interaction resources:
[this gene product] ([this gene product]) activates [this gene product] [BioGRID, DIP, HINT, HPRD, HPRD-phos, Kinexus, PhosphoSite, SIGNOR, dbPTM, iPTMnet, phosphoELM; PMID 12787916, 20473317, 16928683, 20117004, 31118272, 32292556, 33161056, 34917254, 10445857, 14711813, 8621380, 11121408, 15588985, 11470823, 11713247, 11886862, 14766744, 14981541, 15677445, 10919641, 10995764, 11002419, 11360177, 11520496, 12527893, 12771945, 15286081, 20682772, 8663426, 11061555, 16778204]
A6KGH0 activates [this gene product] [CellTalkDB, Fantom5, HINT, HPMR, HPRD, REACH, Ramilowski2015, Reactome, SIGNOR, STRING, SignaLink3, Sparser, Wang, connectomeDB2020, iTALK; PMID 14514671, 8674117, 9182803, 9482105, 31535977, 11106404, 22751117, 23429478, 25675305, 25684228, 23331499]
Nrtn activates [this gene product] [CellTalkDB, EMBRACE, Fantom5, HINT, HPMR, HPRD, Ramilowski2015, Reactome, SIGNOR, Wang, connectomeDB2020, iTALK; PMID 91828039192898, 9182803, 9192898, 31535977, 919]
Prkaca inhibits (majority of sources) or activates [this gene product] [Kinexus, NCI-PID, PhosphoSite, SIGNOR, Wang, iPTMnet, phosphoELM; PMID 11886862, 15966897, 17050626, 20682772]
Src (Proto-oncogene tyrosine-protein kinase Src) activates [this gene product] [BioGRID, HPRD, Kinexus, Li2012, NetworKIN, PhosphoSite, SPIKE, Wang, iPTMnet, phosphoELM; PMID 10070972, 11713247, 17570479, 16189514]
A0A8I6GK94 inhibits [this gene product] [DEPOD, Kinexus, SIGNOR; PMID 16778204, 11713247, 11886862]
Cbl inhibits [this gene product] [HINT, HPRD, IntAct, SPIKE, Wang; PMID 12727845, 15677445, 28794017]
Ptk2 activates [this gene product] [HPRD, PhosphoPoint, PhosphoSite, RLIMS-P, SIGNOR, iPTMnet, phosphoELM; PMID 16153436, 21454698, 25409876]
A6KA19 acts on [this gene product] [CellTalkDB, HINT; PMID 28846099, 31535977]
Artn (Artemin) activates [this gene product] [CellTalkDB, EMBRACE, Fantom5, HINT, HPMR, Ramilowski2015, Reactome, Wang, connectomeDB2020, iTALK; PMID 9883723, 31535977]
Sox10 (Transcription factor SOX-10) activates [this gene product] [SPIKE; PMID 11032856, 12668617]
A6JJR8 acts on [this gene product] [HPRD, PhosphoPoint; PMID 16153436]
Cblb inhibits [this gene product] [HPRD, Wang; PMID 16525057]
Cblc (E3 ubiquitin-protein ligase CBL-C) inhibits [this gene product] [SIGNOR, Wang; PMID 24466333]
Mapk1 acts on [this gene product] [HPRD, PhosphoPoint; PMID 16153436]
Mapk3 (Mitogen-activated protein kinase 3) acts on [this gene product] [HPRD, PhosphoPoint; PMID 16153436]
Mapk8 acts on [this gene product] [HPRD, PhosphoPoint; PMID 16153436]
Met acts on [this gene product] [Cellinker; PMID 28536399]
Prkca acts on [this gene product] [PhosphoSite, iPTMnet; PMID 22128160]
Pspn (Persephin) activates [this gene product] [CellTalkDB, Fantom5, HPMR, Ramilowski2015, Reactome, Wang, connectomeDB2020, iTALK; PMID 11116144]
Ptprf inhibits [this gene product] [SIGNOR; PMID 11121408]
Vegfa acts on [this gene product] [CellTalkDB, Fantom5, STRING, iTALK; PMID 32196115]
Vegfb acts on [this gene product] [CellTalkDB, EMBRACE, Fantom5, STRING, iTALK; PMID 32196115]
Signalling regulators without a cited paper, each inhibits [this gene product]: A0A8I5Y0P5, A0A8I6G5V3, A6KSD2, Itch, Lgals1, Nedd4, Nedd4l, Pik3cg, Traf6, Wwp1 [Wang]; Smurf1 [KEGG, Wang]
Signalling regulators without a cited paper, each activates [this gene product]: A6JVX0 [KEGG]; Ddr2 [PhosphoNetworks, Wang]; Fgfr4, Mapk15, Mapkapk5 [Wang]
Signalling regulators without a cited paper, each activates (majority of sources) or inhibits [this gene product]: A6KJL6 [KEGG]
Signalling regulators without a cited paper, each acts on [this gene product]: D4A5V8 [PhosphoPoint]
A6HBN7 represses transcription of [this gene product] [ExTRI, GEREDB, TRRUST, DoRothEA confidence D; PMID 15548547, 17640327, 18081917, 19853745, 21677782]
Sox10 (Transcription factor SOX-10) induces transcription of [this gene product] [DoRothEA-A, ExTRI, PAZAR, TFactS, TFe, TRRUST, DoRothEA confidence A; PMID 11032856, 14523991, 19853745, 20977903, 21677782]
A0A0G2JYE6 induces transcription of [this gene product] [ExTRI, Pavlidis2021; PMID 16127999, 19853745, 21677782]
Esr1 induces transcription of [this gene product] [ARACNe-GTEx, ExTRI, PAZAR, ReMap, TRRUST, DoRothEA confidence A; PMID 21737465, 21947652, 22878616]
Sp3 induces transcription of [this gene product] [ExTRI, GEREDB, HOCOMOCO, RegNetwork, TRED, DoRothEA confidence C; PMID 11054558, 18522535]
A6I6V7 induces transcription of [this gene product] [Pavlidis2021; PMID 16127999]
A6JHG7 induces transcription of [this gene product] [ExTRI, GEREDB, NTNU.Curated; PMID 17047028]
Ascl1 (Achaete-scute homolog 1) induces transcription of [this gene product] [Pavlidis2021; PMID 16127999]
Ctnnb1 induces transcription of [this gene product] [TFactS; PMID 14557550]
Egr1 induces transcription of [this gene product] [ExTRI, GEREDB, NTNU.Curated, PAZAR, RegNetwork, TRED, DoRothEA confidence A; PMID 12406571]
Foxa1 induces transcription of [this gene product] [PAZAR, TRRUST, DoRothEA confidence A; PMID 21947652]
Foxp3 regulates transcription of [this gene product] [HTRIdb; PMID 20554955]
Tfap2c induces transcription of [this gene product] [ExTRI, NTNU.Curated, PAZAR, TRRUST, DoRothEA confidence A; PMID 22878616]
Tlx2 induces transcription of [this gene product] [ExTRI, GEREDB, Pavlidis2021; PMID 16127999]
Phosphorylation at Thr676 by Prkca [PhosphoSite]
Phosphorylation at Tyr688 by [this gene product] [BEL-Large-Corpus, HPRD, KEA, PhosphoSite, SIGNOR, phosphoELM; PMID 8621380, 11470823, 15212693]
Phosphorylation at Ser697 by Prkaca [KEA, NCI-PID, PhosphoSite, SIGNOR, phosphoELM; PMID 11886862, 15966897, 17050626, 20682772]; Prkaca [SIGNOR; PMID 20682772]
Phosphorylation at Tyr807 by [this gene product] [HPRD, KEA, PhosphoSite, RLIMS-P, SIGNOR, phosphoELM; PMID 14711813, 19029224]
Phosphorylation at Tyr810 by [this gene product] [HPRD, KEA, PhosphoSite, SIGNOR, phosphoELM; PMID 14711813]
Phosphorylation at Tyr827 by [this gene product] [BEL-Large-Corpus, HPRD, KEA, PhosphoSite, SIGNOR, phosphoELM; PMID 8621380, 11470823, 15212693]
Phosphorylation at Tyr901 by [this gene product] [HPRD, KEA, PhosphoSite, SIGNOR, phosphoELM; PMID 14711813, 16928683]
Dephosphorylation at Tyr906 by A0A8I6GK94 [DEPOD, SIGNOR; PMID 16778204]
Phosphorylation at Tyr906 by [this gene product] [HPRD, KEA, Li2012, PhosphoSite, REACH, RLIMS-P, SIGNOR, phosphoELM; PMID 10445857, 14711813, 8621380, 11713247, 26595521]; A0A8I6GK94 [KEA, SIGNOR; PMID 11713247, 16778204]; Src [HPRD, KEA, Li2012, PhosphoSite, phosphoELM; PMID 11713247, 17570479]; Ptk2 [SIGNOR; PMID 21454698]; Ptk2 [HPRD, PhosphoSite, SIGNOR, phosphoELM; PMID 21454698]
Phosphorylation at Tyr982 by [this gene product] [BEL-Large-Corpus, HPRD, KEA, Li2012, PhosphoSite, RLIMS-P, SIGNOR, phosphoELM; PMID 14711813, 14766744, 15212693]
Phosphorylation at Tyr1016 by [this gene product] [HPRD, KEA, Li2012, PhosphoSite, RLIMS-P, SIGNOR, phosphoELM; PMID 8621380, 11470823, 11713247, 14981541, 11061555]; A0A8I6GK94 [KEA; PMID 11713247]
Phosphorylation at Tyr1030 by [this gene product] [BEL-Large-Corpus, HPRD, KEA, PhosphoSite, SIGNOR, phosphoELM; PMID 8621380, 11470823, 14766744, 15212693]
Dephosphorylation at Tyr1063 by Ptprf [SIGNOR; PMID 11121408]; Ptprf [SIGNOR; PMID 11121408]; A0A8I6GK94 [DEPOD, SIGNOR; PMID 16778204]
Phosphorylation at Tyr1063 by [this gene product] [BEL-Large-Corpus, HPRD, KEA, Li2012, PhosphoSite, RLIMS-P, SIGNOR, phosphoELM; PMID 11121408, 11470823, 11886862, 14711813, 14981541, 15588985, 15677445, 8621380, 11245446, 11520496, 15212693, 20629553, 20818435, 21070764, 27226544]; A0A8I6GK94 [KEA, SIGNOR; PMID 11886862, 16778204]; Ptprf [SIGNOR; PMID 11121408]
Phosphorylation at Tyr1091 by [this gene product] [HPRD, KEA, PhosphoSite, SIGNOR, phosphoELM; PMID 14711813]
Phosphorylation at Tyr1097 by [this gene product] [BEL-Large-Corpus, HPRD, KEA, Li2012, PhosphoSite, RLIMS-P, SIGNOR, phosphoELM; PMID 11470823, 11713247, 14711813, 15677445, 8621380, 15212693]
Binding partners, no direction known: A6HQV2 [KEGG]; A6IAK8 [KEGG]; A6K9B6 [KEGG]; Egfr [HINT, Lit-BM-17; PMID 24658140, 25402006]; Ikbkg [InnateDB, Lit-BM-17; PMID 20098747]

Target: Ret
Identifier: G3V9H8
Protein name: Proto-oncogene tyrosine-protein kinase receptor Ret